Pentose and glucuronate interconversion in Kribbella antiqua

Class: Carbohydrate metabolism. Proteins placed by automatic annotation (unreviewed entries).

Member: glucuronate isomerase (EC 5.3.1.12). Genes: EV646_1011050 (A0A4R2J1K9)
  D-glucuronate = D-fructuronate [RHEA:13049]
